GMP biosynthesis in Dyella telluris

Class: Purine metabolism. Proteins placed by automatic annotation (unreviewed entries).

Sub-pathway: GMP from XMP (L-Gln route)
Step 1 of 1: GMP synthase (glutamine-hydrolyzing) (EC 6.3.5.2). Genes: guaA (H8F01_19120, A0A7G8Q2Y8)
  XMP + L-glutamine + ATP + H2O = GMP + L-glutamate + AMP + diphosphate + 2 H(+) [RHEA:11680]
